Path2Models BMID000000141409: genome-scale metabolic model of Moniliophthora perniciosa (strain FA553 / isolate CP02)
Generated automatically from KEGG and MetaCyc with the SuBliMinaL Toolbox for the Path2Models project (PMID 24180668). The file also holds 968 placeholder transport steps without genes, one for each metabolite, which are not listed.

The model has 845 reactions, 1879 metabolites and 536 genes. Metabolites by compartment: intracellular 924, extracellular 922, biomass 33.
The model assigns no subsystems; reactions are grouped by the KEGG pathway of their KEGG reaction, so a group may be only a fragment of its pathway. Arrows are two-way because the pipeline did not curate directions.

Subsystems (reactions, genes):
- Purine metabolism: 67, 61
- Fatty acid biosynthesis: 42, 9
- Glycolysis / Gluconeogenesis: 38, 37
- Arginine and proline metabolism: 34, 24
- Cysteine and methionine metabolism: 32, 19
- Pyruvate metabolism: 31, 33
- Amino sugar and nucleotide sugar metabolism: 30, 36
- Valine, leucine and isoleucine degradation: 29, 22
- Alanine, aspartate and glutamate metabolism: 29, 23
- Starch and sucrose metabolism: 28, 38
- Glycerophospholipid metabolism: 27, 19
- Glycine, serine and threonine metabolism: 26, 19
- Tryptophan metabolism: 24, 16
- Pyrimidine metabolism: 24, 41
- Citrate cycle (TCA cycle): 22, 25
- Carbon fixation pathways in prokaryotes: 21, 31
- Fatty acid degradation: 21, 14
- Reactions with no subsystem: 20, 29
- Valine, leucine and isoleucine biosynthesis: 20, 10
- Methane metabolism: 19, 22
- Glutathione metabolism: 19, 23
- Aminoacyl-tRNA biosynthesis: 19, 30
- Pentose phosphate pathway: 18, 19
- Porphyrin and chlorophyll metabolism: 18, 14
- Fatty acid elongation: 17, 8
- Tyrosine metabolism: 17, 15
- Propanoate metabolism: 16, 11
- Steroid biosynthesis: 15, 17
- N-Glycan biosynthesis: 15, 19
- Galactose metabolism: 14, 12
- Butanoate metabolism: 14, 16
- Glyoxylate and dicarboxylate metabolism: 14, 20
- Lysine degradation: 14, 15
- Terpenoid backbone biosynthesis: 14, 12
- Carbon fixation in photosynthetic organisms: 13, 16
- Sulfur metabolism: 13, 9
- Pantothenate and CoA biosynthesis: 13, 11
- Fructose and mannose metabolism: 12, 12
- Inositol phosphate metabolism: 12, 10
- Phenylalanine, tyrosine and tryptophan biosynthesis: 12, 8
- One carbon pool by folate: 11, 6
- Lysine biosynthesis: 11, 9
- Cyanoamino acid metabolism: 11, 16
- Nitrogen metabolism: 10, 10
- beta-Alanine metabolism: 10, 9
- Various types of N-glycan biosynthesis: 10, 14
- Ubiquinone and other terpenoid-quinone biosynthesis: 8, 5
- Glycerolipid metabolism: 8, 9
- Phenylalanine metabolism: 8, 7
- Selenocompound metabolism: 8, 7
- Riboflavin metabolism: 8, 11
- Vitamin B6 metabolism: 8, 4
- Nicotinate and nicotinamide metabolism: 8, 7
- Pentose and glucuronate interconversions: 7, 10
- Biosynthesis of unsaturated fatty acids: 7, 6
- Taurine and hypotaurine metabolism: 7, 11
- Isoquinoline alkaloid biosynthesis: 7, 7
- Sphingolipid metabolism: 7, 6
- Folate biosynthesis: 7, 6
- Histidine metabolism: 6, 7
- Biotin metabolism: 6, 4
- Ascorbate and aldarate metabolism: 5, 5
- Chloroalkane and chloroalkene degradation: 5, 4
- Tropane, piperidine and pyridine alkaloid biosynthesis: 4, 3
- Streptomycin biosynthesis: 4, 5
- Glycosylphosphatidylinositol(GPI)-anchor biosynthesis: 4, 6
- Thiamine metabolism: 4, 2
- Steroid hormone biosynthesis: 4, 1
- Benzoate degradation: 3, 3
- Synthesis and degradation of ketone bodies: 3, 3
- D-Glutamine and D-glutamate metabolism: 3, 4
- Glucosinolate biosynthesis: 3, 2
- Betalain biosynthesis: 3, 4
- Other types of O-glycan biosynthesis: 3, 6
- Ether lipid metabolism: 3, 5
- alpha-Linolenic acid metabolism: 3, 1
- Sesquiterpenoid and triterpenoid biosynthesis: 3, 4
- Aminobenzoate degradation: 2, 2
- C5-Branched dibasic acid metabolism: 2, 2
- Styrene degradation: 2, 4
- Glycosaminoglycan degradation: 2, 1
- Arachidonic acid metabolism: 2, 6
- Lipoic acid metabolism: 2, 1
- Glycosphingolipid biosynthesis - ganglio series: 2, 1
- Chlorocyclohexane and chlorobenzene degradation: 2, 1
- Polycyclic aromatic hydrocarbon degradation: 2, 4
- Retinol metabolism: 2, 3
- Atrazine degradation: 1, 1
- Novobiocin biosynthesis: 1, 2
- Indole alkaloid biosynthesis: 1, 1
- Tetracycline biosynthesis: 1, 1
- Aflatoxin biosynthesis: 1, 1
- Carotenoid biosynthesis: 1, 2
- Zeatin biosynthesis: 1, 1
- Dioxin degradation: 1, 4
- Naphthalene degradation: 1, 4
- Caprolactam degradation: 1, 1
- Fluorobenzoate degradation: 1, 1
- Phenylpropanoid biosynthesis: 1, 6
- Butirosin and neomycin biosynthesis: 1, 2
- Biosynthesis of ansamycins: 1, 2
- Limonene and pinene degradation: 1, 1

Biomass reaction BIOMASS_REACTION: glycine + L-tyrosine zwitterion + L-aspartate(1-) + L-lysinium(1+) + L-threonine zwitterion + L-isoleucine zwitterion + L-leucine zwitterion + L-valine zwitterion + L-argininium(1+) + L-asparagine zwitterion + glutamate(1-) + L-glutamine zwitterion + L-proline + L-histidine zwitterion + L-alanine zwitterion + L-serine + L-cysteine zwitterion + L-methionine zwitterion + L-phenylalanine + L-tryptophan zwitterion + AMP + GMP(3-) + CMP + UMP(2-) + dAMP + dGMP(2-) + dCMP(2-) + dTMP + glycogen + ATP => ADP + phosphate + biomass